EMBL GEMs Pedobacter steynii DX4, a genome-scale metabolic model of Pedobacter steynii DX4: subsystems with one or two reactions
The model file names no subsystems; reactions are grouped by the subsystem or pathway that their identifiers have in BiGG, VMH, KEGG or MetaCyc, so a group may be only a fragment of its pathway.

Tyrosine metabolism
- H2O + Nicotinamide adenine dinucleotide + 2-Hydroxy-5-carboxymethylmuconate-Semialdehyde => 2 H+ + Nicotinamide adenine dinucleotide - reduced + 5-Carboxymethyl-2-hydroxymuconate in the cytosol. 4 carboxy 2 hydroxymuconate 6 semialdehyde dehydrogenase (EC 1.2.1.60), no gene assigned.
- 2-Hydroxyhepta-2-4-dienedioate <=> 2-Oxohept-3-ene-1,7-dioate in the cytosol. 2-hydroxyhepta-2,4-diene-1,7-dioate isomerase, encoded by WP_069378586.1.

Carbohydrate Metabolism
- (S)-2-Acetolactate + H+ => CO2 + R Acetoin in the cytosol. Acetolactate decarboxylase (EC 4.1.1.5), no gene assigned.

Fatty Acid Degradation
- Crotonoyl-CoA + H+ + Nicotinamide adenine dinucleotide - reduced => Butanoyl-CoA + Nicotinamide adenine dinucleotide in the cytosol. Acyl-CoA dehydrogenase (butanoyl-CoA) (EC 1.3.99.2), encoded by WP_069378731.1 or WP_069379268.1 or WP_069379799.1.
- H+ + Trans-Hex-2-enoyl-CoA + Nicotinamide adenine dinucleotide - reduced => Hexanoyl-CoA (n-C6:0CoA) + Nicotinamide adenine dinucleotide in the cytosol. Acyl-CoA dehydrogenase (hexanoyl-CoA) (EC 1.3.1.44), encoded by WP_069379268.1 or WP_069379799.1.

Pyruvate Met
- Acetyl phosphate + H2O => Acetate + H+ + Phosphate in the cytosol. Acylphosphatase (2) (EC 3.6.1.7), encoded by WP_069378642.1.

Nucleotides
- DAMP + DATP <=> 2 DADP in the cytosol. Adenylate kinase (d form), encoded by WP_069379140.1.
- ATP + H+ + Sulfate => Adenosine 5'-phosphosulfate + Diphosphate in the cytosol. Sulfate adenylyltransferase (EC 2.7.7.4), encoded by WP_069380217.1 and WP_069380218.1.

Thiamine metabolism
- 5-amino-1-(5-phospho-D-ribosyl)imidazole + 2 H+ => 4-Amino-5-hydroxymethyl-2-methylpyrimidine + Glycolaldehyde + Phosphate in the cytosol. 4 amino 5 hydroxymethyl 2 methylpyrimidine synthetase, no gene assigned.

Coenzymes and prosthetic groups
- 5-amino-1-(5-phospho-D-ribosyl)imidazole + H2O => 4-Amino-5-hydroxymethyl-2-methylpyrimidine + Glycolaldehyde + 0.5 O2 + Phosphate in the cytosol. 4 amino 5 hydroxymethyl 2 methylpyrimidine synthetase, no gene assigned.

IMP Biosynthesis
- 5-amino-1-(5-phospho-D-ribosyl)imidazole + CO2 <=> 5-amino-1-(5-phospho-D-ribosyl)imidazole-4-carboxylate + H+ in the cytosol. Phosphoribosylaminoimidazole carboxylase (EC 4.1.1.21), encoded by WP_069382046.1 and WP_069382047.1.

Redox Metabolism
- Hydrogen peroxide + Methanol => Formaldehyde + 2 H2O in the cytosol. Peroxidase (multiple substrates) (EC 1.11.1.7), encoded by WP_069381073.1.
- Formaldehyde + H2O + Nicotinamide adenine dinucleotide => Formate + 2 H+ + Nicotinamide adenine dinucleotide - reduced in the cytosol. Aldehyde dehydrogenase  formaldehyde  NAD (EC 1.2.1.46), encoded by WP_069378338.1 or WP_069381295.1.

Starch metabolism
- 199 H2O + Amylose (n=300 repeat units, alpha-1,4-glc) => 100 D-Glucose + 100 Maltose in the extracellular space. Amylose hydrolysis by alpha-1,4-amylase, encoded by WP_069379606.1.

Phenylalanine, tyrosine and tryptophan biosynthesis
- Chorismate + Ammonium => Anthranilate + H+ + H2O + Pyruvate in the cytosol. Anthranilate synthase 2 (EC 4.1.3.27), encoded by WP_069378445.1 and WP_069382317.1.

Respiratory chain
- 2 H+ [cytosol] + 2 Ferricytochrome c-553 [cytosol] + Menaquinol 6 [cytosol] => 4 H+ [extracellular space] + Menaquinone 6 [cytosol] + 2 Ferrocytochrome c-553 [cytosol]. BC10 new, no gene assigned.
- H+ + Nicotinamide adenine dinucleotide phosphate - reduced + Menaquinone 6 => Nicotinamide adenine dinucleotide phosphate + Menaquinol 6 in the cytosol. NADPHQR, encoded by WP_069378757.1.

Glycine, serine and threonine metabolism
- Betaine aldehyde + H2O + Nicotinamide adenine dinucleotide => Glycine betaine + 2 H+ + Nicotinamide adenine dinucleotide - reduced in the cytosol. Betaine-aldehyde dehydrogenase (EC 1.2.1.8), encoded by WP_069377904.1.

Alternate Carbon and Nitrogen source, Amines and Polyamines Metabolism
- Betaine aldehyde + H2O + Nicotinamide adenine dinucleotide phosphate => Glycine betaine + 2 H+ + Nicotinamide adenine dinucleotide phosphate - reduced in the cytosol. Betaine-aldehyde dehydrogenase (EC 1.2.1.8), encoded by WP_069377904.1.
- H2O + Choline sulfate => Choline + H+ + Sulfate in the cytosol. CHOLINE-SULFATASE-RXN (EC 3.1.6.6), encoded by WP_069380569.1.

ROS Detoxification
- 2 H+ + Hydrogen peroxide + 2 Ferrocytochrome c-553 => 2 H2O + 2 Ferricytochrome c-553 in the cytosol. CCP (EC 1.11.1.5), encoded by WP_069382063.1.

Other function
- Choline + Flavin adenine dinucleotide oxidized => Betaine aldehyde + Flavin adenine dinucleotide reduced in the cytosol. Choline dehydrogenase  FAD dependent (EC 1.1.99.1), encoded by WP_069377711.1.

Transport, ABC system
- ATP [cytosol] + H2O [cytosol] + Choline sulfate [periplasm] => ADP [cytosol] + H+ [cytosol] + Phosphate [cytosol] + Choline sulfate [cytosol]. Choline sulfate ABC transporter, no gene assigned.

cyanophycin metabolism
- 2 H2O + Cyanophycin (multi-Larginyl-poli [L--aspartic acid]) polimer (n+2) => L-Arginine + L-Aspartate + Cyanophycin (multi-Larginyl-poli [L--aspartic acid]) polimer (n) in the cytosol. Cyanophycinase, encoded by WP_069379294.1.
- L-Arginine + L-Aspartate + 2 ATP + Cyanophycin (multi-Larginyl-poli [L--aspartic acid]) polimer (n) => 2 ADP + 2 H+ + 2 Phosphate + Cyanophycin (multi-Larginyl-poli [L--aspartic acid]) polimer (n+2) in the cytosol. Cyanophycin sinthetase, encoded by WP_069379293.1.

Purine metabolism
- ATP + Deoxyadenosine => ADP + DAMP + H+ in the cytosol. Deoxyadenosine kinase (EC 2.7.1.76), encoded by WP_069380629.1.

Other Amino Acid Metabolism
- D-Alanine + H2O + O2 => Hydrogen peroxide + Ammonium + Pyruvate in the cytosol. D amino acid oxidase (EC 1.4.3.3), encoded by WP_069377903.1.
- L-Alanine + Reduced glutathione => Cys-Gly + 5 L Glutamyl L alanine in the cytosol. G glutamyltransferase (EC 2.3.2.2), encoded by WP_069382339.1.

Tetrahydrobiopterin
- H+ + Nicotinamide adenine dinucleotide - reduced + 6,7-Dihydrobiopterin => Nicotinamide adenine dinucleotide + Tetrahydrobiopterin in the cytosol. 6,7-dihydropteridine reductase (EC 1.5.1.34), encoded by WP_069379539.1.

Fatty acid activation
- ATP + Coenzyme A + Hexadecanoate (n-C16:0) => AMP + Palmitoyl-CoA (n-C16:0CoA) + Diphosphate in the cytosol. Fatty acid  CoA ligase  hexadecanoate (EC 6.2.1.3), encoded by WP_069378726.1.

Iron uptake and metabolism
- 2 Flavodoxin semi oxidized + Nicotinamide adenine dinucleotide phosphate - reduced => 2 Flavodoxin reduced + H+ + Nicotinamide adenine dinucleotide phosphate in the cytosol. Flavodoxin reductase (NADPH), no gene assigned.

Photosynthesis
- H+ + Nicotinamide adenine dinucleotide phosphate + 2 Reduced ferredoxin <=> Nicotinamide adenine dinucleotide phosphate - reduced + 2 Oxidized ferredoxin in the cytosol. Ferredoxin---NADP+ reductase (EC 1.18.1.2), no gene assigned.

Glucan Metabolism
- 3 H2O + Beta-1,3/1,4-glucan (Barley, n=4, Glc beta1->3,4 Glc) => 4 D-Glucose in the cytosol. Glucan hydrolysis by beta-1,4- and beta-1,3 glucosidase, encoded by WP_069378890.1 or WP_069379027.1 or WP_069380270.1.
- 5 H2O + Beta-1,3/1,4-glucan (Barley, n=6, Glc beta1->3,4 Glc) => 6 D-Glucose in the cytosol. Glucan hydrolysis by beta-1,4- and beta-1,3 glucosidase, encoded by WP_069378890.1 or WP_069379027.1 or WP_069380270.1.

DGLU transport
- H+ [extracellular space] + D-Glutamate [extracellular space] => D-Glutamate [cytosol] + H+ [cytosol]. D glutamate transport in via proton symport, no gene assigned.

Glyoxylate Metabolism
- Glyoxylate + H+ + Nicotinamide adenine dinucleotide - reduced => Glycolate + Nicotinamide adenine dinucleotide in the cytosol. Glycolate dehydrogenase (NAD) (EC 1.1.1.79), encoded by WP_069377993.1 or WP_069378831.1.
- Glyoxylate + H+ + Nicotinamide adenine dinucleotide phosphate - reduced => Glycolate + Nicotinamide adenine dinucleotide phosphate in the cytosol. Glycolate dehydrogenase (NADP) (EC 1.1.1.79), encoded by WP_069378831.1.

Glycogen Metabolism
- 1124 H2O + Glycogen (n=1500 repeat units) (glc alpha 1,4/6 glc) => 750 D-Glucose + 375 Maltose in the extracellular space. Glycogen hydrolysis by samylases, encoded by WP_069379606.1.

Calvin cycle/Pentose phosphate pathway
- (R)-S-Lactoylglutathione <=> Reduced glutathione + Methylglyoxal in the cytosol. Glyoxalase I; Ni-dependent (EC 4.4.1.5), encoded by WP_069377476.1.

Fatty acid elongation
- Acetyl-CoA + 20 H+ + 7 Malonyl-CoA + 14 Nicotinamide adenine dinucleotide phosphate - reduced => 7 CO2 + 8 Coenzyme A + 6 H2O + Hexadecanoate (n-C16:0) + 14 Nicotinamide adenine dinucleotide phosphate in the cytosol. B-ketoacyl synthetase (palmitate, n-C16:0) (EC 2.3.1.85), encoded by WP_069378291.1 and WP_069378418.1.

Laminarine Metabolism
- H2O + Laminaribiose => 2 D-Glucose in the cytosol. Laminaribiase, encoded by WP_069378890.1 or WP_069379027.1.
- 14 H2O + Laminarin (n=30 repeat units, beta -1,3 glc) => 15 Laminaribiose in the extracellular space. Laminarinase (extracellular), encoded by WP_069380270.1.

Polyprenyl Metabolism
- 2-C-methyl-D-erythritol 2,4-cyclodiphosphate + H+ => 1-hydroxy-2-methyl-2-(E)-butenyl 4-diphosphate + H2O in the cytosol. 2C-methyl-D-erythritol 2,4 cyclodiphosphate dehydratase, no gene assigned.

Membrane bioenergetics
- H+ + Nicotinamide adenine dinucleotide - reduced + Menaquinone 7 => Nicotinamide adenine dinucleotide + Menaquinol 7 in the cytosol. NADH dehydrogenase  Menaquinone 7  no proton, encoded by WP_069377813.1.
- 2 H+ [cytosol] + Nitrate [cytosol] + Menaquinol 7 [cytosol] => H2O [cytosol] + Nitrite [cytosol] + 2 H+ [extracellular space] + Menaquinone 7 [cytosol]. Nitrate reductase, no gene assigned.

Nicotinate and nicotinamide metabolism
- H+ + Nicotinate + 5-Phospho-alpha-D-ribose 1-diphosphate => Nicotinate D-ribonucleotide + Diphosphate in the cytosol. NAPRTase (EC 2.4.2.11), encoded by WP_069381929.1.

Other
- H+ + Ammonia <=> Ammonium in the cytosol. Ammomnium proton dissociation, spontaneous (no gene).

Biomass and maintenance functions
- ATP + H2O => ADP + H+ + Phosphate in the cytosol. Nucleoside-triphosphatase (ATP) (EC 3.6.4.9), encoded by WP_069378289.1 or WP_069378683.1 or WP_069379649.1.
- ATP + H2O => ADP + H+ + Phosphate in the cytosol. ATP maintenance requirement (EC 3.6.1.15, 3.6.1.3, 3.6.1.5), spontaneous (no gene).

Nitrite metabolism
- Nitrate + Reduced thioredoxin => H2O + Nitrite + Oxidized thioredoxin in the cytosol. NTRARz, encoded by WP_069378343.1.

Glutathione metabolism
- ATP + 2 H2O + 5-Oxoproline => ADP + L-Glutamate + H+ + Phosphate in the cytosol. 5-Oxoproline amidohydrolase (ATP-hydrolysing) (ir) (EC 3.5.2.9), no gene assigned.

Photorespiration/Glyoxylate Degredation
- H+ + Oxalate => CO2 + Formate in the cytosol. Oxalate decarboxylase (EC 4.1.1.2), encoded by WP_069379045.1.

Gluconeogenesis
- H+ + Pyruvate + Lipoamide => CO2 + S-Acetyldihydrolipoamide in the cytosol. Pyruvate dehydrogenase (lipoamide) (EC 1.2.4.1), encoded by WP_069380324.1.
- Coenzyme A + S-Acetyldihydrolipoamide <=> Acetyl-CoA + Dihydrolipoamide in the cytosol. Pyruvate dehydrogenase (dihydrolipoamide) reversible (EC 2.3.1.12), no gene assigned.

Homogentisate Pathway
- O2 + L-Phenylalanine + Tetrahydrobiopterin => H2O + L-Tyrosine + 6,7-Dihydrobiopterin in the cytosol. L-Phenylalanine,tetrahydrobiopterin:oxygen oxidoreductase (4-hydroxylating) Phenylalanine, tyrosine and tryptophan biosynthesis EC:1.14.16.1, encoded by WP_069379230.1.

Propanoate metabolism
- ATP + Bicarbonate + Propanoyl-CoA => ADP + H+ + (S)-Methylmalonyl-CoA + Phosphate in the cytosol. Propionyl-CoA carboxylase (EC 6.4.1.3), encoded by WP_069379655.1 or (WP_069378528.1 and WP_069379655.1).

Respiration
- ATP + Diphosphate => ADP + Inorganic triphosphate in the cytosol. Polyphosphate kinase, encoded by WP_069380734.1 or WP_069382031.1 or WP_069382212.1.
- ATP + Phosphate => ADP + Diphosphate in the cytosol. Polyphosphate kinase, encoded by WP_069382031.1 or WP_069382212.1.

Vitamin B6 metabolism
- O2 + Pyridoxine => Hydrogen peroxide + Pyridoxal in the cytosol. Pyridoxine oxidase (EC 1.4.3.5), encoded by WP_069382049.1.

Pyridoxine Metabolism
- 2 Hydrogen peroxide + Pyridoxamine => 2 H2O + Ammonium + 0.5 O2 + Pyridoxal in the cytosol. Pyridoxal oxidase (EC 1.4.3.5), encoded by WP_069382049.1.

Raffinose Metabolism
- H2O + Raffinose => D-Fructose + Melibiose in the cytosol. Raffinose hydrolyzing enzyme (EC 3.2.1.26), encoded by WP_069379051.1.

Alternate Carbon source
- H2O + Raffinose => D-Fructose + Melibiose in the periplasm. Raffinose hydrolase (EC 3.2.1.26), no gene assigned.

Secondary transporters
- H+ [extracellular space] + D-Sorbitol [extracellular space] => H+ [cytosol] + D-Sorbitol [cytosol]. D sorbitol transport in via proton symport, no gene assigned.

Cofactor Metabolism
- Fe2+ + Sirohydrochlorin 2 => 2 H+ + Siroheme in the cytosol. SHCHF2, encoded by WP_069381238.1.

Glycogen and sucrose metabolism
- D-Fructose 6-phosphate + UDPglucose => H+ + Sucrose 6-phosphate + UDP in the cytosol. Sucrose phosphate synthase (EC 2.4.1.14), no gene assigned.

Oxidoreduction of electron transfer metabolites
- H+ + Nicotinamide adenine dinucleotide phosphate - reduced + Succinyl-CoA <=> Coenzyme A + Nicotinamide adenine dinucleotide phosphate + Succinic semialdehyde in the cytosol. Succinyl-coA reductase (NADPH) (EC 1.2.1.76), encoded by WP_069377904.1.

Lipopolysaccharide biosynthesis
- DTDP-L-rhamnose + Nicotinamide adenine dinucleotide phosphate <=> DTDP-4-dehydro-6-deoxy-L-mannose + H+ + Nicotinamide adenine dinucleotide phosphate - reduced in the cytosol. DTDP-4-dehydrorhamnose reductase (EC 1.1.1.133), encoded by WP_069382369.1.

Cofactor and Prosthetic Group Metabolism
- Hydrogen peroxide + Reduced thioredoxin => 2 H2O + Oxidized thioredoxin in the cytosol. Hydrogen peroxide reductase (thioredoxin) (EC 1.11.1.16), encoded by (WP_069377717.1 and WP_069379831.1) or (WP_069378343.1 and WP_069380181.1) or (WP_069378343.1 and WP_069381848.1) or (WP_069379821.1 and WP_069379831.1) or (WP_069379831.1 and WP_069380861.1).

Tryptophan metabolism
- 2-Oxoglutarate + L-Tryptophan <=> L-Glutamate + Indolepyruvate in the cytosol. Tryptophan transaminase (EC 2.6.1.27), encoded by WP_083252118.1.

Aminosugar metabolism
- H2O + UDP-N-acetyl-D-glucosamine => N-Acetyl-D-mannosamine + H+ + UDP in the cytosol. UDP-N-acetyl-D-glucosamine 2-epimerase (Hydrolysis) (EC 5.1.3.7), encoded by WP_069378618.1.